A KEGG organism pathway
Organism: Herpailurus yagouaroundi (jaguarundi) (Eukaryotes > Animals > Mammals > Carnivora)
The steps and any description are KEGG's general ones. This genome's genes are matched to them by orthology.

[Genes]
  MRPL1 (121033828): large subunit ribosomal protein L1 [K02863]
  MRPL10 (121044869): large subunit ribosomal protein L10 [K02864]
  RPL10 (121025085): large subunit ribosomal protein L10e [K02866]
  121027418: large subunit ribosomal protein L10e [K02866]
  RPL10L (121031715): large subunit ribosomal protein L10e [K02866]
  121044880: large subunit ribosomal protein L10e [K02866]
  MRPL11 (121023710): large subunit ribosomal protein L11 [K02867]
  RPL11 (121023050): large subunit ribosomal protein L11e [K02868]
  121025584: large subunit ribosomal protein L11e [K02868]
  121019144: 60S ribosomal protein L12-like [K02870]
  RPL12 (121035021): 60S ribosomal protein L12 [K02870]
  121038522: 60S ribosomal protein L12-like [K02870]
  121039974: LOW QUALITY PROTEIN: 60S ribosomal protein L12-like [K02870]
  MRPL13 (121042915): large subunit ribosomal protein L13 [K02871]
  RPL13A (121018778): large subunit ribosomal protein L13Ae [K02872]
  RPL13 (121009940): large subunit ribosomal protein L13e [K02873]
  MRPL14 (121029510): large subunit ribosomal protein L14 [K02874]
  RPL14 (121033498): large subunit ribosomal protein L14e [K02875]
  MRPL15 (121038259): large subunit ribosomal protein L15 [K02876]
  RPL15 (121033594): large subunit ribosomal protein L15e [K02877]
  MRPL16 (121043370): large subunit ribosomal protein L16 [K02878]
  MRPL17 (121022707): large subunit ribosomal protein L17 [K02879]
  MRPL18 (121013228): large subunit ribosomal protein L18 [K02881]
  RPL18A (121010994): large subunit ribosomal protein L18Ae [K02882]
  MRPL19 (121019201): large subunit ribosomal protein L19 [K02884]
  121011543: large subunit ribosomal protein L19e [K02885]
  RPL19 (121044900): large subunit ribosomal protein L19e [K02885]
  MRPL2 (121029476): large subunit ribosomal protein L2 [K02886]
  MRPL20 (121019209): large subunit ribosomal protein L20 [K02887]
  MRPL21 (121023706): large subunit ribosomal protein L21 [K02888]
  121023230: 60S ribosomal protein L21-like [K02889]
  121026696: 60S ribosomal protein L21-like [K02889]
  121026697: 60S ribosomal protein L21-like [K02889]
  121038581: 60S ribosomal protein L21 [K02889]
  MRPL22 (121009747): large subunit ribosomal protein L22 [K02890]
  RPL22 (121019895): large subunit ribosomal protein L22e [K02891]
  RPL22L1 (121033986): large subunit ribosomal protein L22e [K02891]
  MRPL23 (121023755): large subunit ribosomal protein L23 [K02892]
  RPL23 (121044894): large subunit ribosomal protein L23e [K02894]
  MRPL24 (121015581): large subunit ribosomal protein L24 [K02895]
  RPL24 (121036175): large subunit ribosomal protein L24e [K02896]
  RSL24D1 (121041732): large subunit ribosomal protein L24e [K02896]
  RPL26L1 (121011101): large subunit ribosomal protein L26e [K02898]
  RPL26 (121015933): large subunit ribosomal protein L26e [K02898]
  121025812: large subunit ribosomal protein L26e [K02898]
  121035175: large subunit ribosomal protein L26e [K02898]
  MRPL27 (121044794): large subunit ribosomal protein L27 [K02899]
  RPL27A (121018257): 60S ribosomal protein L27a [K02900]
  121045305: 60S ribosomal protein L27a-like [K02900]
  121041856: uncharacterized protein LOC121041856 [K02901]
  RPL27 (121045057): 60S ribosomal protein L27 [K02901]
  MRPL28 (121019788): large subunit ribosomal protein L28 [K02902]
  121020453: LOW QUALITY PROTEIN: 60S ribosomal protein L29-like [K02905]
  MRPL3 (121033670): large subunit ribosomal protein L3 [K02906]
  MRPL30 (121016409): large subunit ribosomal protein L30 [K02907]
  121028109: 60S ribosomal protein L30-like [K02908]
  121039976: 60S ribosomal protein L31-like [K02910]
  121043172: 60S ribosomal protein L31-like [K02910]
  MRPL32 (121028939): large subunit ribosomal protein L32 [K02911]
  121025647: 60S ribosomal protein L32-like [K02912]
  121031885: 60S ribosomal protein L32-like [K02912]
  RPL32 (121041239): 60S ribosomal protein L32 [K02912]
  MRPL33 (121044283): large subunit ribosomal protein L33 [K02913]
  MRPL34 (121010971): large subunit ribosomal protein L34 [K02914]
  RPL34 (121031424): large subunit ribosomal protein L34e [K02915]
  MRPL35 (121044499): large subunit ribosomal protein L35 [K02916]
  121011381: 60S ribosomal protein L35a-like [K02917]
  121014143: 60S ribosomal protein L35a-like [K02917]
  RPL35A (121036370): 60S ribosomal protein L35a [K02917]
  RPL35 (121034981): large subunit ribosomal protein L35e [K02918]
  MRPL36 (121042226): large subunit ribosomal protein L36 [K02919]
  RPL36 (121021341): large subunit ribosomal protein L36e [K02920]
  RPL37A (121031042): 60S ribosomal protein L37a [K02921]
  121027775: large subunit ribosomal protein L37e [K02922]
  RPL37 (121044078): large subunit ribosomal protein L37e [K02922]
  RPL38 (121015378): large subunit ribosomal protein L38e [K02923]
  121030232: large subunit ribosomal protein L38e [K02923]
  121030790: 60S ribosomal protein L39-like [K02924]
  121031306: 60S ribosomal protein L39-like [K02924]
  RPL3L (121019694): large subunit ribosomal protein L3e [K02925]
  RPL3 (121040326): large subunit ribosomal protein L3e [K02925]
  MRPL4 (121013965): large subunit ribosomal protein L4 [K02926]
  UBA52 (121011025): ubiquitin-60S ribosomal protein L40 [K02927]
  121016154: 60S ribosomal protein L36a-like [K02929]
  RPL36A (121024959): 60S ribosomal protein L36a-like isoform X1 [K02929]
  RPL36AL (121031726): 60S ribosomal protein L36a-like [K02929]
  RPL4 (121041862): large subunit ribosomal protein L4e [K02930]
  RPL5 (121027483): large subunit ribosomal protein L5e [K02932]
  121039464: large subunit ribosomal protein L5e [K02932]
  MRPL12 (121018061): large subunit ribosomal protein L7/L12 [K02935]
  RPL7 (121038120): large subunit ribosomal protein L7e [K02937]
  RPL8 (121043173): large subunit ribosomal protein L8e [K02938]
  MRPL9 (121020975): large subunit ribosomal protein L9 [K02939]
  121036484: large subunit ribosomal protein L9e [K02940]
  RPL9 (121036824): large subunit ribosomal protein L9e [K02940]
  RPLP0 (121010239): large subunit ribosomal protein LP0 [K02941]
  121031597: large subunit ribosomal protein LP0 [K02941]
  121034345: 60S acidic ribosomal protein P1-like [K02942]
  RPLP1 (121041916): 60S acidic ribosomal protein P1 [K02942]
  RPLP2 (121022829): large subunit ribosomal protein LP2 [K02943]
  121032386: large subunit ribosomal protein LP2 [K02943]
  MRPS10 (121029456): small subunit ribosomal protein S10 [K02946]
  RPS10 (121029316): small subunit ribosomal protein S10e [K02947]
  MRPS11 (121042419): small subunit ribosomal protein S11 [K02948]
  RPS11 (121018779): small subunit ribosomal protein S11e [K02949]
  121040498: small subunit ribosomal protein S11e [K02949]
  MRPS12 (121011484): small subunit ribosomal protein S12 [K02950]
  121041913: small subunit ribosomal protein S13e [K02953]
  RPS13 (121043712): small subunit ribosomal protein S13e [K02953]
  MRPS14 (121011921): small subunit ribosomal protein S14 [K02954]
  RPS14 (121045094): small subunit ribosomal protein S14e [K02955]
  MRPS15 (121026681): small subunit ribosomal protein S15 [K02956]
  RPS15A (121019461): 40S ribosomal protein S15a [K02957]
  121040830: 40S ribosomal protein S15a-like [K02957]
  121013581: small subunit ribosomal protein S15e [K02958]
  RPS15 (121021315): small subunit ribosomal protein S15e [K02958]
  MRPS16 (121036786): small subunit ribosomal protein S16 [K02959]
  RPS16 (121011465): small subunit ribosomal protein S16e [K02960]
  MRPS17 (121017799): small subunit ribosomal protein S17 [K02961]
  MRPS18A (121029503): small subunit ribosomal protein S18 [K02963]
  MRPS18C (121033237): small subunit ribosomal protein S18 [K02963]
  121016226: small subunit ribosomal protein S18e [K02964]
  RPS18 (121029281): small subunit ribosomal protein S18e [K02964]
  RPS19 (121018526): small subunit ribosomal protein S19e [K02966]
  MRPS2 (121024319): small subunit ribosomal protein S2 [K02967]
  MRPS21 (121021009): small subunit ribosomal protein S21 [K02970]
  RPS21 (121020008): small subunit ribosomal protein S21e [K02971]
  121036088: small subunit ribosomal protein S21e [K02971]
  RPS23 (121013697): small subunit ribosomal protein S23e [K02973]
  121029234: small subunit ribosomal protein S23e [K02973]
  RPS24 (121036843): 40S ribosomal protein S24 isoform X1 [K02974]
  RPS26 (121040946): small subunit ribosomal protein S26e [K02976]
  RPS27A (121016283): ubiquitin-40S ribosomal protein S27a [K02977]
  121024997: LOW QUALITY PROTEIN: ubiquitin-40S ribosomal protein S27a-like [K02977]
  121026147: ubiquitin-40S ribosomal protein S27a-like [K02977]
  RPS27L (121041803): 40S ribosomal protein S27-like isoform X1 [K02978]
  RPS28 (121013888): small subunit ribosomal protein S28e [K02979]
  121030239: small subunit ribosomal protein S28e [K02979]
  121015234: 40S ribosomal protein S29-like [K02980]
  RPS29 (121031720): 40S ribosomal protein S29 [K02980]
  121016724: small subunit ribosomal protein S2e [K02981]
  RPS2 (121019696): small subunit ribosomal protein S2e [K02981]
  121012087: small subunit ribosomal protein S30e [K02983]
  FAU (121023716): small subunit ribosomal protein S30e [K02983]
  121013299: LOW QUALITY PROTEIN: 40S ribosomal protein S3a-like [K02984]
  RPS3 (121039289): small subunit ribosomal protein S3e [K02985]
  121011682: 40S ribosomal protein S4-like [K02987]
  121039916: 40S ribosomal protein S4-like [K02987]
  MRPS5 (121044423): small subunit ribosomal protein S5 [K02988]
  RPS5 (121023415): small subunit ribosomal protein S5e [K02989]
  MRPS6 (121035976): small subunit ribosomal protein S6 [K02990]
  121020758: small subunit ribosomal protein S6e [K02991]
  121024675: small subunit ribosomal protein S6e [K02991]
  RPS6 (121034508): 40S ribosomal protein S6 [K02991]
  121037864: small subunit ribosomal protein S6e [K02991]
  MRPS7 (121017910): small subunit ribosomal protein S7 [K02992]
  121027511: small subunit ribosomal protein S7e [K02993]
  RPS7 (121044045): small subunit ribosomal protein S7e [K02993]
  RPS8 (121027018): small subunit ribosomal protein S8e [K02995]
  121044567: small subunit ribosomal protein S8e [K02995]
  MRPS9 (121016458): small subunit ribosomal protein S9 [K02996]
  RPS9 (121018848): small subunit ribosomal protein S9e [K02997]
  RPSA (121033486): small subunit ribosomal protein SAe [K02998]
  RACK1 (121016643): receptor of activated protein C kinase 1 [K14753]
  MRPL58 (121017894): peptidyl-tRNA hydrolase ICT1 (large subunit ribosomal protein L58) [K15033; EC 3.1.1.29]
  MRPS18B (121023113): small subunit ribosomal protein S18b, mitochondrial [K16174]
  AURKAIP1 (121019165): aurora kinase A-interacting protein (small subunit ribosomal protein S38) [K16830]
  MRPS22 (121033735): small subunit ribosomal protein S22 [K17401]
  MRPS23 (121044739): small subunit ribosomal protein S23 [K17402]
  MRPS24 (121016931): small subunit ribosomal protein S24 [K17403]
  MRPS25 (121041223): small subunit ribosomal protein S25 [K17404]
  MRPS26 (121012421): small subunit ribosomal protein S26 [K17405]
  MRPS27 (121014678): small subunit ribosomal protein S27 [K17406]
  MRPS28 (121038081): small subunit ribosomal protein S28 [K17407]
  DAP3 (121015625): small subunit ribosomal protein S29 [K17408]
  MRPS30 (121044422): small subunit ribosomal protein S30 [K17409]
  MRPS31 (121012893): small subunit ribosomal protein S31 [K17410]
  MRPS33 (121028240): small subunit ribosomal protein S33 [K17411]
  MRPS34 (121019712): small subunit ribosomal protein S34 [K17412]
  MRPS35 (121038778): small subunit ribosomal protein S35 [K17413]
  KGD4 (121014911): small subunit ribosomal protein S36 [K17414]
  MRPL37 (121027163): large subunit ribosomal protein L37 [K17418]
  MRPL38 (121017935): large subunit ribosomal protein L38 [K17419]
  MRPL39 (121036054): large subunit ribosomal protein L39 [K17420]
  MRPL41 (121020268): large subunit ribosomal protein L41 [K17422]
  MRPL42 (121040618): large subunit ribosomal protein L42 [K17423]
  MRPL43 (121037125): large subunit ribosomal protein L43 [K17424]
  MRPL44 (121014497): large subunit ribosomal protein L44 [K17425; EC 3.1.26.-]
  MRPL46 (121042418): large subunit ribosomal protein L46 [K17427]
  MRPL47 (121034025): large subunit ribosomal protein L47 [K17428]
  MRPL48 (121039257): large subunit ribosomal protein L48 [K17429]
  MRPL49 (121023715): large subunit ribosomal protein L49 [K17430]
  MRPL50 (121034759): large subunit ribosomal protein L50 [K17431]
  MRPL51 (121021957): large subunit ribosomal protein L51 [K17432]
  MRPL52 (121031491): large subunit ribosomal protein L52 [K17433]
  MRPL54 (121021449): large subunit ribosomal protein L54 [K17435]
  MRPL55 (121016689): large subunit ribosomal protein L55 [K17436]
  PTCD3 (121044497): pentatricopeptide repeat domain-containing protein 3 (small subunit ribosomal protein S39) [K17659]
  ASR42_gr02 (26129860): mitochondrial 12S ribosomal RNA [K26191]
  ASR42_gr01 (26129862): mitochondrial 16S ribosomal RNA [K26192]

Name of this pathway: Ribosome - Herpailurus yagouaroundi (jaguarundi)
KEGG pathway pyu03010
Class: Genetic Information Processing > Translation
